Organism: Nitrococcus mobilis Nb-231. Proteins placed by automatic annotation (unreviewed entries).

Member: chorismate lyase (EC 4.1.3.40). Genes: ubiC (NB231_06061, A4BQS9)
  chorismate = 4-hydroxybenzoate + pyruvate [RHEA:16505]
Member: 4-hydroxybenzoate polyprenyltransferase (EC 2.5.1.39). Genes: ubiA (NB231_06056, A4BQS8)
  all-trans-octaprenyl diphosphate + 4-hydroxybenzoate = 4-hydroxy-3-(all-trans-octaprenyl)benzoate + diphosphate [RHEA:27782]
Member: 2-methoxy-6-polyprenyl-1,4-benzoquinol methylase (EC 2.1.1.201); demethylmenaquinone methyltransferase (EC 2.1.1.163). Genes: ubiE (NB231_11054, A4BTY9)
  a 2-methoxy-6-(all-trans-polyprenyl)benzene-1,4-diol + S-adenosyl-L-methionine = a 5-methoxy-2-methyl-3-(all-trans-polyprenyl)benzene-1,4-diol + S-adenosyl-L-homocysteine + H(+) [RHEA:28286]
  a 2-demethylmenaquinol + S-adenosyl-L-methionine = a menaquinol + S-adenosyl-L-homocysteine + H(+) [RHEA:42640]
Member: 3-demethylubiquinol 3-O-methyltransferase (EC 2.1.1.64); 2-polyprenyl-6-hydroxyphenol methylase (EC 2.1.1.222). Genes: ubiG (NB231_16208, A4BM42)
  a 3-demethylubiquinol + S-adenosyl-L-methionine = a ubiquinol + S-adenosyl-L-homocysteine + H(+) [RHEA:44380]
  a 3-(all-trans-polyprenyl)benzene-1,2-diol + S-adenosyl-L-methionine = a 2-methoxy-6-(all-trans-polyprenyl)phenol + S-adenosyl-L-homocysteine + H(+) [RHEA:31411]
Member: 3-demethoxyubiquinol 3-hydroxylase (EC 1.14.99.60). Genes: coq7 (NB231_12024, A4BPG2)
  a 5-methoxy-2-methyl-3-(all-trans-polyprenyl)benzene-1,4-diol + AH2 + O2 = a 3-demethylubiquinol + A + H2O [RHEA:50908]
Other members. Genes: ubiK (NB231_09053, A4BMY8), NB231_13206 (A4BS94), NB231_13211 (A4BS95), ubiB (NB231_11044, A4BTY7), ubiJ (NB231_11049, A4BTY8)

Pathway: ubiquinone biosynthesis (cofactor biosynthesis) in Nitrococcus mobilis Nb-231.
